Staurosporine biosynthesis - Massilia violaceinigra
KEGG pathway mass00404
Organism: Massilia violaceinigra (Prokaryotes > Bacteria > Betaproteobacteria > Massilia)
Projected from a reference pathway through KEGG orthologs, so not all of it need apply to this organism.
Only part of this genome's gene assignments is listed here.
Class: Metabolism > Biosynthesis of other secondary metabolites

[Violacein biosynthesis, tryptophan => violacein (module M00808, complete in this genome)]
1) L-Tryptophan => IPA imine. L-Tryptophan + Oxygen <=> IPA imine + Hydrogen peroxide (R11119, EC 1.4.3.-). Catalysed by tryptophan oxidase VioA: CR152_21635.
2) IPA imine => Protodeoxyviolaceinic acid. 2 IPA imine <=> Protodeoxyviolaceinic acid (R11131). Catalysed by violacein biosynthesis protein VioB: vioB (CR152_21630); violacein biosynthesis protein VioE: vioE (CR152_21615).
3) Protodeoxyviolaceinic acid => Protoviolaceinic acid. Protodeoxyviolaceinic acid + NADPH + Oxygen + H+ <=> Protoviolaceinic acid + NADP+ + H2O (R11134, EC 1.14.13.217). Catalysed by protodeoxyviolaceinate monooxygenase: CR152_21620.
4) Protoviolaceinic acid <=> Violaceinic acid. Protoviolaceinic acid + Oxygen + NADPH + H+ <=> Violaceinic acid + NADP+ + H2O (R11135, EC 1.14.13.224). Catalysed by violacein synthase: CR152_21625.
5) Violaceinic acid => Violacein. Violaceinic acid + Oxygen <=> Violacein + CO2 + H2O (R11136). Non-enzymatic.

[Further reactions]
  Protodeoxyviolaceinic acid <=> Deoxyviolaceinic acid. Protodeoxyviolaceinic acid + Oxygen + NADPH + H+ <=> Deoxyviolaceinic acid + NADP+ + H2O (R11132, EC 1.14.13.224). Catalysed by violacein synthase: CR152_21625.
  Protodeoxyviolaceinic acid => Protoviolaceinic acid. Protodeoxyviolaceinic acid + NADH + H+ + Oxygen <=> Protoviolaceinic acid + NAD+ + H2O (R11158, EC 1.14.13.217). Catalysed by protodeoxyviolaceinate monooxygenase: CR152_21620.
  Protoviolaceinic acid <=> Violaceinic acid. Protoviolaceinic acid + Oxygen + NADH + H+ <=> Violaceinic acid + NAD+ + H2O (R11373, EC 1.14.13.224). Catalysed by violacein synthase: CR152_21625.
  Protodeoxyviolaceinic acid <=> Deoxyviolaceinic acid. Protodeoxyviolaceinic acid + Oxygen + NADH + H+ <=> Deoxyviolaceinic acid + NAD+ + H2O (R11374, EC 1.14.13.224). Catalysed by violacein synthase: CR152_21625.

[Modules complete in this genome]
  Violacein biosynthesis, tryptophan => violacein (M00808)
